Organism: Zea mays M37W
Source: MaizeGDB_E2P2_M37W E2P2 pathway table (computationally predicted pathway/genome database)

Reactions in order:
1. 4-coumarate + coenzyme A + ATP => (E)-4-coumaroyl-CoA + AMP + diphosphate (EC 6.2.1.12)
   enzyme: 4-coumarate--CoA ligase, encoded by Zm00032ab002650, Zm00032ab004640, Zm00032ab042350, Zm00032ab066590, Zm00032ab183700, Zm00032ab194290, Zm00032ab241600, Zm00032ab311400, Zm00032ab378310, Zm00032ab406170, Zm00032ab420590
2. shikimate + (E)-4-coumaroyl-CoA => 4-coumaroylshikimate + coenzyme A (EC 2.3.1.133)
   enzyme: shikimate O-hydroxycinnamoyltransferase, encoded by Zm00032ab040010, Zm00032ab081120, Zm00032ab101380, Zm00032ab127330, Zm00032ab127340, Zm00032ab128360, Zm00032ab128390, Zm00032ab128410, Zm00032ab128420, Zm00032ab192570, Zm00032ab255150, Zm00032ab266680, Zm00032ab279500, Zm00032ab390460
3. 4-coumaroylshikimate + NADPH + dioxygen + H+ => 5-O-caffeoylshikimate + NADP+ + H2O (EC 1.14.13.36)
   no enzyme is linked to this step in the database
4. 5-O-caffeoylshikimate => caffeate
   no enzyme is linked to this step in the database
5. caffeate => a demethylated methyl acceptor + 2-hydroxycaffeate
   no enzyme is linked to this step in the database
6. 2-hydroxycaffeate => esculetin
   no enzyme is linked to this step in the database
7. 4-coumarate => 2,4-dihydroxycinnamate
   no enzyme is linked to this step in the database
8. 2,4-dihydroxycinnamate => umbelliferone
   no enzyme is linked to this step in the database
9. umbelliferone => esculetin
   no enzyme is linked to this step in the database
10. S-adenosyl-L-methionine + esculetin => a demethylated methyl acceptor + scopoletin + S-adenosyl-L-homocysteine
   no enzyme is linked to this step in the database
   follows step 6
11. scopoletin => a demethylated methyl acceptor + scoparone
   no enzyme is linked to this step in the database
12. S-adenosyl-L-methionine + trans-caffeate => H+ + ferulate + S-adenosyl-L-homocysteine (EC 2.1.1.68)
   enzyme: caffeate O-methyltransferase, encoded by Zm00032ab177730
   follows step 4
13. ferulate => 2-hydroxyferulate
   no enzyme is linked to this step in the database
14. 2-hydroxyferulate => scopoletin
   no enzyme is linked to this step in the database
15. scopoletin => ayapin
   no enzyme is linked to this step in the database
   follows step 10
16. esculetin => a demethylated methyl acceptor + isoscopoletin
   no enzyme is linked to this step in the database
   follows step 6
17. umbelliferone => a demethylated methyl acceptor + herniarin
   no enzyme is linked to this step in the database
   follows step 8
18. herniarin => isoscopoletin
   no enzyme is linked to this step in the database
19. isoscopoletin => ayapin
   no enzyme is linked to this step in the database
   follows step 16
20. isoscopoletin => a demethylated methyl acceptor + scoparone
   no enzyme is linked to this step in the database
   follows step 18

Genes (26): Zm00032ab002650, Zm00032ab004640, Zm00032ab042350, Zm00032ab066590, Zm00032ab183700, Zm00032ab194290, Zm00032ab241600, Zm00032ab311400, Zm00032ab378310, Zm00032ab406170, Zm00032ab420590, Zm00032ab040010, Zm00032ab081120, Zm00032ab101380, Zm00032ab127330, Zm00032ab127340, Zm00032ab128360, Zm00032ab128390, Zm00032ab128410, Zm00032ab128420, Zm00032ab192570, Zm00032ab255150, Zm00032ab266680, Zm00032ab279500, Zm00032ab390460, Zm00032ab177730

This is the pathway simple coumarins biosynthesis

Identifier: PWY-5868
Synonyms: coumarin biosynthesis
Pathway class: Coumarins Biosynthesis
Evidence in the reference record: experimental

Summary (from the reference record of this pathway):
Coumarins (1,2-benzopyrones) are a large group of naturally occurring secondary metabolites ubiquitously present in higher plants. Over 1000 such compounds have already been described. Coumarins are endowed with diverse biological activities and used in various therapeutic fields such as treatment of multiple sclerosis [PMID 9804693], T cell lymphoma [PMID 14609767], multi drug resistant tumor [PMID 15999537], organ transplant [PMID 15471907] and in the treatment of nicotine addiction [PMID 15735609]. Coumarins are further sub classified in to four major groups namely 1. Simple Coumarins 2. Furano Coumarins 3. Pyranocoumarins 4. Phenyl Coumarins Simple Coumarins These are compounds wide spread in plants. Some of the common example of this category of Coumarins includes coumarin, umbelliferone, herniarin, scopoletin and esculetin.
